Organism: Anthoceros agrestis
Source: MapMan bin assignment (PLAZA 5.0)

Subunit alpha (1):
AagrBONN_evm.TU.Sc2ySwM_344.2010

Subunit beta (2):
AagrBONN_evm.TU.Sc2ySwM_199.43, AagrBONN_evm.TU.Sc2ySwM_368.2791

MapMan bin: Protein biosynthesis > aminoacyl-tRNA synthetase activities > phenylalanine-tRNA ligase heterodimer
Identifier: 17.2.16
Parent bin: Protein biosynthesis > aminoacyl-tRNA synthetase activities
Child terms with annotated genes: Protein biosynthesis > aminoacyl-tRNA synthetase activities > phenylalanine-tRNA ligase heterodimer > subunit alpha (1); Protein biosynthesis > aminoacyl-tRNA synthetase activities > phenylalanine-tRNA ligase heterodimer > subunit beta (2)
